E2f7
Organism: Mus musculus (translated from human by orthology)
Identifier: Q6S7F2
Protein name: Transcription factor E2F7

Regulation collected from pathway and interaction resources:
- E2f1 (Transcription factor E2F1) activates E2f7 [ACSN, SPIKE; PMID 14633988, 18319725]
- E2f4 (Transcription factor E2F4) activates E2f7 [ACSN, SPIKE; PMID 14633988, 18319725]
- Chek1 (Serine/threonine-protein kinase Chk1) inhibits E2f7 [SIGNOR; PMID 29363506]
- Ar (Androgen receptor) regulates transcription of E2f7 [HTRIdb; PMID 20610535]
- Tp53 (Cellular tumor antigen p53) induces transcription of E2f7 [HOCOMOCO, PAZAR, TRRUST, DoRothEA confidence A; PMID 22802528]
- Phosphorylation at Ser411 by Chek1 [PhosphoSite]
- Binding partners, no direction known: E2f7 [BioGRID, HPRD; PMID 14633988]